# Cysteine and methionine metabolism - Conchiformibius kuhniae
KEGG pathway ckh00270
Organism: Conchiformibius kuhniae (Prokaryotes > Bacteria > Betaproteobacteria > Conchiformibius)
The steps and any description are KEGG's general ones. This genome's genes are matched to them by orthology.
Class: Metabolism > Amino acid metabolism

Cysteine and methionine are sulfur-containing amino acids. Cysteine is synthesized from serine through different pathways in different organism groups. In bacteria and plants, cysteine is converted from serine (via acetylserine) by transfer of hydrogen sulfide. In animals, methionine-derived homocysteine is used as sulfur source and its condensation product with serine (cystathionine) is converted to cysteine. Cysteine is metabolized to pyruvate in multiple routes. Methionine is an essential amino acid, which animals cannot synthesize. In bacteria and plants, methionine is synthesized from aspartate. S-Adenosylmethionine (SAM), synthesized from methionine and ATP, is a methyl group donor in many important transfer reactions including DNA methylation for regulation of gene expression. SAM may also be used to regenerate methionine in the methionine salvage pathway.

Reactions
  S-Adenosylmethioninamine => 5'-Methylthioadenosine. S-Adenosylmethioninamine + Putrescine <=> 5'-Methylthioadenosine + Spermidine (R01920, EC 2.5.1.16). Catalysed by spermidine synthase: LVJ77_05665, LVJ77_11250.
  5'-Methylthioadenosine => 5-Methylthio-D-ribose. 5'-Methylthioadenosine + H2O <=> Adenine + 5-Methylthio-D-ribose (R01401, EC 3.2.2.9). Catalysed by adenosylhomocysteine nucleosidase: LVJ77_00680.
  4-Phospho-L-aspartate => L-Aspartate 4-semialdehyde. L-Aspartate 4-semialdehyde + Orthophosphate + NADP+ <=> 4-Phospho-L-aspartate + NADPH + H+ (R02291, EC 1.2.1.11). Catalysed by aspartate-semialdehyde dehydrogenase: asd (LVJ77_09675).
  L-Homoserine <=> O-Succinyl-L-homoserine. Succinyl-CoA + L-Homoserine <=> CoA + O-Succinyl-L-homoserine (R01777, EC 2.3.1.46). Catalysed by homoserine O-acetyltransferase/O-succinyltransferase: LVJ77_00470.
  S-Adenosyl-L-homocysteine => S-Ribosyl-L-homocysteine. S-Adenosyl-L-homocysteine + H2O <=> S-Ribosyl-L-homocysteine + Adenine (R00194, EC 3.2.2.9). Catalysed by adenosylhomocysteine nucleosidase: LVJ77_00680.
  S-Ribosyl-L-homocysteine => L-Homocysteine. S-Ribosyl-L-homocysteine <=> (S)-4,5-Dihydroxypentane-2,3-dione + L-Homocysteine (R01291, EC 4.4.1.21). Catalysed by S-ribosylhomocysteine lyase: LVJ77_00685.
  S-Adenosyl-L-methionine => S-Adenosyl-L-homocysteine. S-Adenosyl-L-methionine + DNA cytosine <=> S-Adenosyl-L-homocysteine + 5-Methylcytosine in DNA (R04858, EC 2.1.1.37). Catalysed by DNA (cytosine-5)-methyltransferase 1: LVJ77_06840.
  L-Serine <=> O-Acetyl-L-serine. L-Serine + Acetyl-CoA <=> O-Acetyl-L-serine + CoA (R00586, EC 2.3.1.30). Catalysed by serine O-acetyltransferase: cysE (LVJ77_00515).
  L-Homoserine => O-Acetyl-L-homoserine. Acetyl-CoA + L-Homoserine <=> CoA + O-Acetyl-L-homoserine (R01776, EC 2.3.1.31). Catalysed by homoserine O-acetyltransferase/O-succinyltransferase: LVJ77_00470.
  gamma-L-Glutamyl-L-2-aminobutyrate => Ophthalmate. ATP + gamma-L-Glutamyl-L-2-aminobutyrate + Glycine <=> ADP + Orthophosphate + Ophthalmate (R10994, EC 6.3.2.3). Catalysed by glutathione synthase: gshB (LVJ77_05125).
  O-Succinyl-L-homoserine => L-Homocysteine. O-Succinyl-L-homoserine + Hydrogen sulfide <=> L-Homocysteine + Succinate (R01288, EC 2.5.1.-). Catalysed by O-succinylhomoserine sulfhydrylase: LVJ77_02420.
  L-Cysteine <=> D-Cysteine (R00903, EC 5.1.1.10). Catalysed by amino-acid racemase: LVJ77_11235.
  L-Methionine S-oxide => L-Methionine. L-Methionine + Thioredoxin disulfide + H2O <=> L-Methionine S-oxide + Thioredoxin (R02025, EC 1.8.4.14). Catalysed by L-methionine (R)-S-oxide reductase: LVJ77_03120.

Modules complete in this genome
  Cysteine biosynthesis, serine => cysteine (M00021)
